Methylglyoxal degradation in Drosophila grimshawi

Class: Secondary metabolite metabolism. Proteins placed by automatic annotation (unreviewed entries).

Sub-pathway: (R)-lactate from methylglyoxal
Step 1 of 2: lactoylglutathione lyase (EC 4.4.1.5). Genes: Dgri\GH20740 (Dgri_GH20740, B4J6N5)
  (R)-S-lactoylglutathione = methylglyoxal + glutathione [RHEA:19069]
